NAD biosynthesis in Candidatus Promineifilum breve Cfx-K

Genome GCF_900066015.1 (Chloroflexota); 1 of 9 orthologous groups present.

- NadD, Nicotinate mononucleotide adenylyltransferase (COG1057; EC 2.7.7.18): CFX0092_RS09495 (WP_095043298.1, 385 aa)
  nicotinate beta-D-ribonucleotide + ATP + H(+) = deamido-NAD(+) + diphosphate
Not found in this genome: NadB (COG0029), NadA (COG0379), NadC (COG0157), PncB (COG1488), NadE (COG0171), NadR (COG1056), PncC (COG1546), NadR3 (COG3172)
